Pathway: Fc epsilon RI signaling pathway - Sus scrofa (pig)
KEGG pathway ssc04664
Organism: Sus scrofa (pig) (Eukaryotes > Animals > Mammals > Artiodactyla)
Genes are placed on KEGG's reference pathway by orthology. The organism may not use every step.
Class: Organismal Systems > Immune system

Fc epsilon RI-mediated signaling pathways in mast cells are initiated by the interaction of antigen (Ag) with IgE bound to the extracellular domain of the alpha chain of Fc epsilon RI. The activation pathways are regulated both positively and negatively by the interactions of numerous signaling molecules. Mast cells that are thus activated release preformed granules which contain biogenic amines (especially histamines) and proteoglycans (especially heparin). The activation of phospholipase A2 causes the release of membrane lipids followed by development of lipid mediators such as leukotrienes (LTC4, LTD4 and LTE4) and prostaglandins (especially PDG2). There is also secretion of cytokines, the most important of which are TNF-alpha, IL-4 and IL-5. These mediators and cytokines contribute to inflammatory responses.

Interactions and regulation (reference wiring, genes placed by orthology):
  Key: -> activation, -| inhibition, => induced expression, =| repressed expression, --- binding, -+- dissociation, ..> indirect effect, -/- lost interaction, ... state change.
  396781 [IGH]/100038328 [IGH] -> the complex of MS4A2 + FCER1A + FCER1G
  INPP5D -| Phosphatidylinositol-3,4,5-trisphosphate
  Phosphatidylinositol-3,4,5-trisphosphate --- PLCG1/PLCG2
  PLCG1/PLCG2 -> D-myo-Inositol 1,4,5-trisphosphate
  LYN -> MS4A2; FCER1G; BTK; SYK (phosphorylation)
  LYN -| FYN
  BTK -> PLCG1/PLCG2 (phosphorylation)
  FYN -> GAB2 (phosphorylation)
  GAB2 -> PIK3CD group (PIK3CD, PIK3CA, PIK3CB, PIK3R3, PIK3R2, PIK3R1)
  PIK3CD group -> PDPK1; RAC1/RAC2/RAC3
  PDPK1 -> AKT1/AKT3/AKT2
  RAC1/RAC2/RAC3 -> MAP2K4/MAP2K7; MAP2K3/MAP2K6
  MAP2K3/MAP2K6 -> MAPK12 group (MAPK12, MAPK14, MAPK13, MAPK11)
  MAP2K4/MAP2K7 -> MAPK8/MAPK10/MAPK9
  SYK -> PLCG1/PLCG2; PIK3CD group; LCP2; VAV3/VAV2/VAV1; LAT (phosphorylation)
  SYK -> GAB2
  SYK --- FCER1G
  LCP2 -> PLCG1/PLCG2; VAV3/VAV2/VAV1
  VAV3/VAV2/VAV1 -> RAC1/RAC2/RAC3
  LAT -> GRB2
  GRB2 -> SOS2/SOS1
  SOS2/SOS1 -> HRAS/KRAS/NRAS
  HRAS/KRAS/NRAS -> RAF1
  RAF1 -> MAP2K1/MAP2K2
  MAP2K1/MAP2K2 -> MAPK1/MAPK3 (phosphorylation)
  MAPK1/MAPK3 -> PLA2G4A group (PLA2G4A, PLA2G4B, PLA2G4E, PLA2G4F, PLA2G4D)
  PLA2G4A group -> Arachidonate
  396781 [IGH]/100038328 [IGH] -> the complex of FCER1G + MS4A2 + FCER1A

Genes:
  396781: IgG heavy chain precursor [K06856]
  100038328: immunoglobulin heavy variable 3-23 [K06856]
  FCER1A (100152827): high affinity immunoglobulin epsilon receptor subunit alpha isoform X1 [K08089]
  MS4A2 (397166): high affinity immunoglobulin epsilon receptor subunit beta [K08090]
  FCER1G (397406): high affinity immunoglobulin epsilon receptor subunit gamma precursor [K07983]
  SYK (100125540): tyrosine-protein kinase SYK [K05855; EC 2.7.10.2]
  LYN (100152890): tyrosine-protein kinase Lyn isoform X1 [K05854; EC 2.7.10.2]
  BTK (100627308): tyrosine-protein kinase BTK [K07370; EC 2.7.10.2]
  INPP5D (100526019): phosphatidylinositol 3,4,5-trisphosphate 5-phosphatase 1 isoform X1 [K03084; EC 3.1.3.86]
  PLCG1 (100152497): 1-phosphatidylinositol 4,5-bisphosphate phosphodiesterase gamma-1 isoform X1 [K01116; EC 3.1.4.11]
  PLCG2 (100518663): 1-phosphatidylinositol 4,5-bisphosphate phosphodiesterase gamma-2 isoform X1 [K05859; EC 3.1.4.11]
  PRKCA (397184): LOW QUALITY PROTEIN: protein kinase C alpha type [K02677; EC 2.7.11.13]
  PIK3CD (100518131): phosphatidylinositol 4,5-bisphosphate 3-kinase catalytic subunit delta isoform isoform X1 [K00922; EC 2.7.1.153]
  PIK3CA (100621789): phosphatidylinositol 4,5-bisphosphate 3-kinase catalytic subunit alpha isoform [K00922; EC 2.7.1.153]
  PIK3CB (100622559): phosphatidylinositol 4,5-bisphosphate 3-kinase catalytic subunit beta isoform isoform X1 [K00922; EC 2.7.1.153]
  PIK3R3 (100511937): phosphatidylinositol 3-kinase regulatory subunit gamma isoform X1 [K02649]
  PIK3R2 (100739510): phosphatidylinositol 3-kinase regulatory subunit beta [K02649]
  PIK3R1 (100623707): phosphatidylinositol 3-kinase regulatory subunit alpha isoform X2 [K02649]
  PDPK1 (100192445): 3-phosphoinositide-dependent protein kinase 1 [K06276; EC 2.7.11.1]
  AKT1 (100126861): RAC-alpha serine/threonine-protein kinase [K04456; EC 2.7.11.1]
  AKT3 (100513811): RAC-gamma serine/threonine-protein kinase [K04456; EC 2.7.11.1]
  AKT2 (100127478): RAC-beta serine/threonine-protein kinase [K04456; EC 2.7.11.1]
  RAC1 (100627149): ras-related C3 botulinum toxin substrate 1 [K04392]
  RAC2 (100621675): ras-related C3 botulinum toxin substrate 2 isoform X1 [K07860]
  RAC3 (110255928): ras-related C3 botulinum toxin substrate 3 isoform X1 [K07861]
  MAP2K4 (100520100): dual specificity mitogen-activated protein kinase kinase 4 isoform X2 [K04430; EC 2.7.12.2]
  MAP2K7 (100520418): dual specificity mitogen-activated protein kinase kinase 7 isoform X5 [K04431; EC 2.7.12.2]
  MAP2K3 (110256149): dual specificity mitogen-activated protein kinase kinase 3 isoform X1 [K04432; EC 2.7.12.2]
  MAP2K6 (100625946): dual specificity mitogen-activated protein kinase kinase 6 isoform X1 [K04433; EC 2.7.12.2]
  MAPK8 (396610): mitogen-activated protein kinase 8 isoform X1 [K04440; EC 2.7.11.24]
  MAPK10 (100521736): mitogen-activated protein kinase 10 isoform X3 [K04440; EC 2.7.11.24]
  MAPK9 (396609): mitogen-activated protein kinase 9 isoform X4 [K04440; EC 2.7.11.24]
  MAPK12 (574062): mitogen-activated protein kinase 12 [K04441; EC 2.7.11.24]
  MAPK14 (100156630): mitogen-activated protein kinase 14 isoform X1 [K04441; EC 2.7.11.24]
  MAPK13 (100155841): mitogen-activated protein kinase 13 isoform X1 [K04441; EC 2.7.11.24]
  MAPK11 (110260605): mitogen-activated protein kinase 11 isoform X1 [K04441; EC 2.7.11.24]
  IL4 (397225): interleukin-4 precursor [K05430]
  IL13 (396721): interleukin-13 precursor [K05435]
  IL5 (397409): interleukin-5 precursor [K05428]
  CSF2 (397208): granulocyte-macrophage colony-stimulating factor precursor [K05427]
  TNF (397086): tumor necrosis factor [K03156]
  LCP2 (100511843): lymphocyte cytosolic protein 2 isoform X1 [K07361]
  VAV3 (100151826): LOW QUALITY PROTEIN: guanine nucleotide exchange factor VAV3 [K05730]
  VAV2 (100151931): guanine nucleotide exchange factor VAV2 isoform X1 [K05730]
  VAV1 (100519821): proto-oncogene vav [K05730]
  FYN (791125): tyrosine-protein kinase Fyn [K05703; EC 2.7.10.2]
  GAB2 (100513609): GRB2-associated-binding protein 2 [K08091]
  LAT (100517816): linker for activation of T-cells family member 1 [K07362]
  GRB2 (100192436): growth factor receptor-bound protein 2 [K04364]
  SOS2 (100156602): son of sevenless homolog 2 [K03099]
  SOS1 (100520187): son of sevenless homolog 1 isoform X1 [K03099]
  HRAS (110259208): GTPase HRas isoform X1 [K02833]
  KRAS (100518251): GTPase KRas isoform X2 [K07827]
  NRAS (100739349): GTPase NRas precursor [K07828]
  RAF1 (100737448): RAF proto-oncogene serine/threonine-protein kinase isoform X1 [K04366; EC 2.7.11.1]
  MAP2K1 (100233191): dual specificity mitogen-activated protein kinase kinase 1 [K04368; EC 2.7.12.2]
  MAP2K2 (100525505): dual specificity mitogen-activated protein kinase kinase 2 [K04369; EC 2.7.12.2]
  MAPK1 (100153927): mitogen-activated protein kinase 1 [K04371; EC 2.7.11.24]
  MAPK3 (445013): mitogen-activated protein kinase 3 [K04371; EC 2.7.11.24]
  PLA2G4A (100520687): cytosolic phospholipase A2 [K16342; EC 3.1.1.4]
  PLA2G4B (100152927): cytosolic phospholipase A2 beta [K16342; EC 3.1.1.4]
  PLA2G4E (100514811): cytosolic phospholipase A2 epsilon isoform X1 [K16342; EC 3.1.1.4]
  PLA2G4F (100513834): cytosolic phospholipase A2 zeta [K16342; EC 3.1.1.4]
  PLA2G4D (102162529): cytosolic phospholipase A2 delta [K16342; EC 3.1.1.4]
  ALOX5 (100156205): LOW QUALITY PROTEIN: arachidonate 5-lipoxygenase [K00461; EC 1.13.11.34]
  ALOX5AP (397392): arachidonate 5-lipoxygenase-activating protein precursor [K20735]

Compounds on the reference map, across all species:
Calcium cation; Diacylglycerol; Arachidonate; Heparin; Histamine; Prostaglandin D2; D-myo-Inositol 1,4,5-trisphosphate; Leukotriene C4; Leukotriene D4; Leukotriene E4; Phosphatidylinositol-3,4,5-trisphosphate

Related pathways:
  Arachidonic acid metabolism; MAPK signaling pathway; Phosphatidylinositol signaling system

References:
  Kawakami T and Galli SJ. Regulation of mast-cell and basophil function and survival by IgE. Nat Rev Immunol 2:773-86 (2002) doi:10.1038/nri914
  Siraganian RP. Mast cell signal transduction from the high-affinity IgE receptor. Curr Opin Immunol 15:639-46 (2003) doi:10.1016/j.coi.2003.09.010
  Janeway CA et al. Immunobiology 6th edition Garland Science Publishing (2005)
  Turner H and Kinet JP. Signalling through the high-affinity IgE receptor Fc epsilonRI. Nature 402:B24-30 (1999) doi:10.1038/35037021
  Gilfillan AM and Tkaczyk C. Integrated signalling pathways for mast-cell activation. Nat Rev Immunol 6:218-30 (2006) doi:10.1038/nri1782
  Nadler MJ et al. Signal transduction by the high-affinity immunoglobulin E receptor Fc epsilon RI: coupling form to function. Adv Immunol 76:325-55 (2000) doi:10.1016/S0065-2776(01)76022-1
  Gu H et al. Essential role for Gab2 in the allergic response. Nature 412:186-90 (2001) doi:10.1038/35084076
  Nadler MJ and Kinet JP. Uncovering new complexities in mast cell signaling. Nat Immunol 3:707-8 (2002) doi:10.1038/ni0802-707
